A KEGG organism pathway
Organism: Turneriella parva (Prokaryotes > Bacteria > Spirochaetota > Turneriella)
Derived from the reference map by orthology, which does not show that the pathway is active here.

Genes
- Turpa_2807: phosphoenolpyruvate--protein phosphotransferase [K23993; EC 2.7.3.9, 2.7.1.202]

Name of this pathway: Phosphotransferase system (PTS) - Turneriella parva
KEGG pathway tpx02060
Class: Environmental Information Processing > Membrane transport
